Phosphatidylcholine biosynthesis in Gonapodya prolifera JEL478

Class: Phospholipid metabolism. Proteins placed by automatic annotation (unreviewed entries).

Member: phosphatidylethanolamine N-methyltransferase (EC 2.1.1.17). Genes: M427DRAFT_58356 (A0A139AA82)
  a 1,2-diacyl-sn-glycero-3-phosphoethanolamine + S-adenosyl-L-methionine = a 1,2-diacyl-sn-glycero-3-phospho-N-methylethanolamine + S-adenosyl-L-homocysteine + H(+) [RHEA:11164]
Member: phosphatidyl-N-methylethanolamine N-methyltransferase (EC 2.1.1.71). Genes: M427DRAFT_139675 (A0A139A1U2), M427DRAFT_111883 (A0A139AFN1)
  a 1,2-diacyl-sn-glycero-3-phospho-N,N-dimethylethanolamine + S-adenosyl-L-methionine = a 1,2-diacyl-sn-glycero-3-phosphocholine + S-adenosyl-L-homocysteine + H(+) [RHEA:32739]
  a 1,2-diacyl-sn-glycero-3-phospho-N-methylethanolamine + S-adenosyl-L-methionine = a 1,2-diacyl-sn-glycero-3-phospho-N,N-dimethylethanolamine + S-adenosyl-L-homocysteine + H(+) [RHEA:32735]
